Oxidoreductases: acting on CH or CH2 groups (EC 1.17) in the metabolic network rhea_THEMA of Thermotoga maritima (strain ATCC 43589 / DSM 3109 / JCM 10099 / NBRC 100826 / MSB8)

- 4-hydroxy-tetrahydrodipicolinate reductase: (2S,4S)-4-hydroxy-2,3,4,5-tetrahydrodipicolinate + NADH + H(+) <=> NAD(+) + (S)-2,3,4,5-tetrahydrodipicolinate + H2O [generic compartment 1]. Genes: TM_1520. EC 1.17.1.8
- 4-hydroxy-tetrahydrodipicolinate reductase: (2S,4S)-4-hydroxy-2,3,4,5-tetrahydrodipicolinate + NADPH + H(+) <=> NADP(+) + (S)-2,3,4,5-tetrahydrodipicolinate + H2O [generic compartment 1]. Genes: TM_1520. EC 1.17.1.8
- 4-hydroxy-3-methylbut-2-enyl diphosphate reductase: 2 oxidized [2Fe-2S]-[ferredoxin] + isopentenyl diphosphate + H2O <=> 2 reduced [2Fe-2S]-[ferredoxin] + (2E)-4-hydroxy-3-methylbut-2-enyl diphosphate [generic compartment 1]. Genes: TM_1444. EC 1.17.7.4
- 4-hydroxy-3-methylbut-2-enyl diphosphate reductase: 2 oxidized [2Fe-2S]-[ferredoxin] + dimethylallyl diphosphate + H2O <=> 2 reduced [2Fe-2S]-[ferredoxin] + (2E)-4-hydroxy-3-methylbut-2-enyl diphosphate [generic compartment 1]. Genes: TM_1444. EC 1.17.7.4
- epoxyqueuosine reductase: AH2 + epoxyqueuosine(34) in tRNA <=> queuosine(34) in tRNA + A + H2O [generic compartment 1]. Genes: TM_0731. EC 1.17.99.6
- (E)-4-hydroxy-3-methylbut-2-enyl-diphosphate synthase (flavodoxin): reduced [flavodoxin] + 2-C-methyl-D-erythritol 2,4-cyclic diphosphate <=> oxidized [flavodoxin] + (2E)-4-hydroxy-3-methylbut-2-enyl diphosphate + H2O [generic compartment 1]. Genes: TM_0891. EC 1.17.7.3
